RNA biosynthesis > RNA polymerase II-dependent transcription > transcription initiation > TFIIh basal transcription factor complex > core module > component SSL1
Triticum aestivum, MapMan bin assignment (PLAZA 5.0)

Identifier: 15.3.3.5.1.2
Parent bin: RNA biosynthesis > RNA polymerase II-dependent transcription > transcription initiation > TFIIh basal transcription factor complex > core module

Genes assigned to this bin (3):
- LOC123046000 (general transcription factor IIH subunit 2)
- LOC123053873 (general transcription factor IIH subunit 2)
- LOC123189742 (general transcription factor IIH subunit 2)
